2-deoxy-D-ribose 1-phosphate degradation in Lunatimonas lonarensis

Class: Carbohydrate degradation. Proteins placed by automatic annotation (unreviewed entries).

Sub-pathway: D-glyceraldehyde 3-phosphate and acetaldehyde from 2-deoxy-alpha-D-ribose 1-phosphate
Step 2 of 2: deoxyribose-phosphate aldolase (EC 4.1.2.4). Genes: deoC (ADIS_4414, R7ZMB7)
  2-deoxy-D-ribose 5-phosphate = D-glyceraldehyde 3-phosphate + acetaldehyde [RHEA:12821]
